# Cell cycle organisation > mitosis and meiosis > sister chromatid separation > meiosis II spindle orientation

Organism: Lolium perenne
Source: MapMan bin assignment (PLAZA 5.0)

Cell cycle organisation > mitosis and meiosis > sister chromatid separation > meiosis II spindle orientation > regulatory protein (JASON) (2):
- V3.Lp_chr4_0G19300
- V3.Lp_chr6_0G4840

Identifier: 13.3.4.6
Parent bin: Cell cycle organisation > mitosis and meiosis > sister chromatid separation
Child terms with annotated genes: Cell cycle organisation > mitosis and meiosis > sister chromatid separation > meiosis II spindle orientation > regulatory protein (JASON) (2)
